Organism: Planktosalinus lacus. Proteins placed by automatic annotation (unreviewed entries).

Sub-pathway: protein N(6)-(lipoyl)lysine from octanoyl-[acyl-carrier-protein]
Step 1 of 2: lipoyl(octanoyl) transferase (EC 2.3.1.181). Genes: lipB (GCM10011312_08670, A0A8J2V9K2)
  octanoyl-[ACP] + L-lysyl-[protein] = N(6)-octanoyl-L-lysyl-[protein] + holo-[ACP] + H(+) [RHEA:17665]
Step 2 of 2: lipoyl synthase (EC 2.8.1.8). Genes: lipA (GCM10011312_09490, A0A8J2Y9A0)
  [[Fe-S] cluster scaffold protein carrying a second [4Fe-4S](2+) cluster] + N(6)-octanoyl-L-lysyl-[protein] + 2 oxidized [2Fe-2S]-[ferredoxin] + 2 S-adenosyl-L-methionine + 4 H(+) = [[Fe-S] cluster scaffold protein] + N(6)-[(R)-dihydrolipoyl]-L-lysyl-[protein] + 4 Fe(3+) + 2 hydrogen sulfide + 2 5'-deoxyadenosine + 2 L-methionine + 2 reduced [2Fe-2S]-[ferredoxin] [RHEA:16585]

Pathway: protein lipoylation via endogenous pathway (protein modification) in Planktosalinus lacus.
